# 18 > 5 > 1 > 1 > 3 > 1

Organism: Solanum tuberosum
Source: MapMan bin assignment (Mercator4 v7, UniTato)

Genes assigned to this bin (1):
- Soltu.DM.07G026720

Identifier: 18.5.1.1.3.1
Parent bin: 18 > 5 > 1 > 1 > 3
